# Aminobenzoate degradation - Pseudomonas allii To-1
KEGG pathway pdal00627
Organism: Pseudomonas allii To-1 (Prokaryotes > Bacteria > other Gammaproteobacteria > Pseudomonadales)
Genes are placed on KEGG's reference pathway by orthology. The organism may not use every step.
Only part of this genome's gene assignments is listed here.
Class: Metabolism > Xenobiotics biodegradation and metabolism

## Reactions
* Benzonitrile => Benzamide. Benzonitrile + H2O <=> Benzamide (R05596, EC 4.2.1.84). Catalysed by nitrile hydratase subunit alpha: nthA (PALTO1_27570).
